(R)-pantothenate biosynthesis in Actinophytocola oryzae

Class: Cofactor biosynthesis. Proteins placed by automatic annotation (unreviewed entries).

Sub-pathway: (R)-pantoate from 3-methyl-2-oxobutanoate
Step 1 of 2: 3-methyl-2-oxobutanoate hydroxymethyltransferase (EC 2.1.2.11). Genes: panB (CLV71_12910, A0A4R7UR82)
  (6R)-5,10-methylene-5,6,7,8-tetrahydrofolate + 3-methyl-2-oxobutanoate + H2O = 2-dehydropantoate + (6S)-5,6,7,8-tetrahydrofolate [RHEA:11824]
Step 2 of 2: 2-dehydropantoate 2-reductase (EC 1.1.1.169). Genes: CLV71_103275 (A0A4R7VY92)
  (R)-pantoate + NADP(+) = 2-dehydropantoate + NADPH + H(+) [RHEA:16233]

Sub-pathway: beta-alanine from L-aspartate
Step 1 of 1: aspartate 1-decarboxylase (EC 4.1.1.11). Genes: panD (CLV71_122105, A0A4R7UYU8), panD (CLV71_118101, A0A4V3FR49)
  L-aspartate + H(+) = beta-alanine + CO2 [RHEA:19497]

Sub-pathway: (R)-pantothenate from (R)-pantoate and beta-alanine
Step 1 of 1: pantoate--beta-alanine ligase (AMP-forming) (EC 6.3.2.1). Genes: panC (CLV71_122104, A0A4R7UX60)
  (R)-pantoate + beta-alanine + ATP = (R)-pantothenate + AMP + diphosphate + H(+) [RHEA:10912]
